EMBL GEMs Corynebacterium halotolerans YIM 70093 DSM 44683: Fatty acid activation
Organism: Corynebacterium halotolerans YIM 70093 DSM 44683
3 reactions and 3 genes.
The model file names no subsystems; reactions are grouped by the subsystem or pathway that their identifiers have in BiGG, VMH, KEGG or MetaCyc, so a group may be only a fragment of its pathway.

1. Fatty acid  CoA ligase  hexadecanoate, EC 6.2.1.3
   ATP + CoA + Hexadecanoate (n-C16:0) => AMP + Palmitoyl-CoA (n-C16:0CoA) + Diphosphate  (cytosol)
   Genes: WP_015399799.1 or WP_015399831.1 or WP_015401505.1

2. Fatty acid  CoA ligase  hexadecenoate
   ATP + CoA + Hexadecenoate (n-C16:1) => AMP + Hexadecenoyl-CoA (n-C16:1CoA) + Diphosphate  (cytosol)
   Genes: WP_015399799.1 or WP_015399831.1

3. Fatty acid  CoA ligase  octadecenoate
   ATP + CoA + Octadecenoate (n-C18:1) => AMP + Octadecenoyl-CoA (n-C18:1CoA) + Diphosphate  (cytosol)
   Genes: WP_015399799.1 or WP_015399831.1

Genes: WP_015399799.1, WP_015399831.1, WP_015401505.1